L-threonine degradation via oxydo-reductase pathway in Agromyces kandeliae

Class: Amino-acid degradation. Proteins placed by automatic annotation (unreviewed entries).

Sub-pathway: glycine from L-threonine
Step 2 of 2: glycine C-acetyltransferase (EC 2.3.1.29). Genes: kbl (GJR97_09145, A0A6L5R1P1)
  glycine + acetyl-CoA = (2S)-2-amino-3-oxobutanoate + CoA [RHEA:20736]
